Organism: Panicum virgatum
Source: SwitchgrassCyc enzyme list, placed on PMN pathways by enzyme name (computationally predicted pathway/genome database)
The source copy stores no step order; order and directions below are inferred from shared metabolites.

Steps:
1. ATP + L-aspartate + ammonium => diphosphate + AMP + L-asparagine + H+ (EC 6.3.1.1)
   enzyme: asparagine synthetase, encoded by Pavir.4KG205100, Pavir.3NG312300, Pavir.3NG012100, Pavir.9KG477600, Pavir.3KG496600, Pavir.4NG121100, Pavir.9NG685100
2. ATP + L-aspartate + L-glutamine + H2O => AMP + diphosphate + L-asparagine + L-glutamate + H+ (EC 6.3.5.4)
   enzyme: L-aspartate:L-glutamine amido-ligase (AMP-forming), encoded by Pavir.4KG205100, Pavir.3NG312300, Pavir.3NG012100, Pavir.9KG477600, Pavir.3KG496600, Pavir.4NG121100, Pavir.9NG685100

Genes (7): Pavir.4KG205100, Pavir.3NG312300, Pavir.3NG012100, Pavir.9KG477600, Pavir.3KG496600, Pavir.4NG121100, Pavir.9NG685100

This is the pathway superpathway of L-asparagine biosynthesis

Identifier: PWY0-1325
Pathway class: L-asparagine Biosynthesis
Sub-pathways: L-asparagine biosynthesis II; L-asparagine biosynthesis I
Evidence in the reference record: computational

Summary (from the reference record of this pathway):
L-asparagine is synthesized in Escherichia coli from L-aspartate by either of two reactions, utilizing either L-glutamine or ammonia as the amino group donor. Both reactions are ATP driven and yield AMP and pyrophosphate.

The first reaction is catalyzed only by asparagine synthetase B, while the second reaction is catalyzed by both asparagine synthetase A and asparagine synthetase B,

Null mutations in both encoding genes, asnA and asnB, result in asparagine auxotrophy, as does a null mutation only in asnB under conditions of ammonia-limited growth. A null mutation only in asnA has no observable phenotype.

The only known role of asparagine in the metabolism of Escherichia coli is as a constituent of protein.

Review: Reitzer, L. (2004) "Biosynthesis of Glutamate, Aspartate, Asparagine, L-Alanine, and D-Alanine." EcoSal 3.6.1.3 [ECOSAL].
